EMBL GEMs Dactylosporangium aurantiacum NRRL B 8018: Reactions with no subsystem
Organism: Dactylosporangium aurantiacum NRRL B 8018
21 reactions and 16 genes.

reaction | equation | compartment | EC | gene rule | PMID
Alcohol dehydrogenase (propanol) | Nicotinamide adenine dinucleotide + 1-Propanol ⇌ H+ + Nicotinamide adenine dinucleotide - reduced + Propanal | cytosol | 1.1.1.202 | WP_033361683.1 | -
Arsenate reductase (thioredoxin) | Arsenate + Reduced thioredoxin → Arsenite + H2O + Oxidized thioredoxin | cytosol | 1.20.4.4 | WP_052388306.1 | -
Oxygen Independent coproporphyrinogen-III oxidase | 2 S-Adenosyl-L-methionine + Coproporphyrinogen III + 2 Nicotinamide adenine dinucleotide phosphate - reduced + 2 Ferredoxin (oxidized form 4:2) → 2 CO2 + 2 5'-Deoxyadenosine + 2 H+ + 2 L-Methionine + 2 Nicotinamide adenine dinucleotide phosphate + Protoporphyrinogen IX + 2 Ferredoxin (reduced form 4:2) | cytosol | - | WP_052386101.1 | -
Biomass reaction | 0.000215957 10-Formyltetrahydrofolate + 0.497466 L-Alanine + 0.000215957 S-Adenosyl-L-methionine + 0.286451 L-Arginine + 0.233442 L-Asparagine + 0.233442 L-Aspartate + 52.4155 ATP + 0.00504062 Calcium + 0.00504062 Chloride + 0.000557809 Coenzyme A + 9.68419e-05 Co2+ + 0.129292 CTP + 0.000686609 Cu2+ + 0.0886878 L-Cysteine + 0.0253397 DATP + 0.0261638 DCTP + 0.0261638 DGTP + 0.0253397 DTTP + 0.000215957 Flavin adenine dinucleotide oxidized + 0.00650293 Fe2+ + 0.00756142 Fe3+ + 0.254849 L-Glutamine + 0.254849 L-Glutamate + 0.59329 Glycine + 0.208303 GTP + 47.0666 H2O + 0.0917461 L-Histidine + 0.281354 L-Isoleucine + 0.189029 Potassium + 0.436303 L-Leucine + 0.332324 L-Lysine + 0.148832 L-Methionine + 0.00840103 Magnesium + 0.000215957 5,10-Methylenetetrahydrofolate + 0.000669178 Mn2+ + 9.68419e-05 Menaquinol 8 + 0.00177318 Nicotinamide adenine dinucleotide + 0.000432883 Nicotinamide adenine dinucleotide phosphate + 0.179414 L-Phenylalanine + 0.214074 L-Proline + 0.000215957 Pyridoxal 5'-phosphate + 0.000215957 Riboflavin + 0.208977 L-Serine + 0.004201 Sulfate + 0.000215957 5,6,7,8-Tetrahydrofolate + 0.000215957 Thiamine diphosphate + 0.245675 L-Threonine + 0.0550478 L-Tryptophan + 0.133541 L-Tyrosine + 0.0968419 Undecaprenyl-diphospho-N-acetylmuramoyl-(N-acetylglucosamine)-L-ala-D-glu-meso-2,6-diaminopimeloyl-D-ala-D-ala + 0.139553 UTP + 0.409798 L-Valine + 0.000330231 Zinc → 52.2462 ADP + 52.2462 H+ + 52.242 Phosphate + 0.749462 Diphosphate | cytosol | - | - | -
Cysteine transaminase irreversible | L-Glutamate + Mercaptopyruvate → 2-Oxoglutarate + L-Cysteine | cytosol | 2.6.1.3 | WP_033367251.1 | -
SCYSSL | 2 Reduced glutathione + S-Sulfo-L-cysteine ⇌ L-Cysteine + Oxidized glutathione + H+ + Sulfite | cytosol | - | - | -
ECHH 0 | H2 + 2 Ferredoxin (oxidized) 2[4Fe-4S] ⇌ 2 H+ + 2 Ferredoxin (reduced) 2[4Fe-4S] | cytosol | - | - | -
3 hydroxyacyl CoA dehydratase  3 hydroxydodecanoyl CoA | (S)-3-Hydroxydodecanoyl-CoA ⇌ H2O + Trans Dodec 2 enoyl CoA | cytosol | - | WP_033363394.1 or WP_081971140.1 | -
3 hydroxyacyl CoA dehydrogenase  acetoacetyl CoA | Acetoacetyl-CoA + H+ + Nicotinamide adenine dinucleotide - reduced ⇌ Nicotinamide adenine dinucleotide + S 3 Hydroxybutyryl CoA | cytosol | - | WP_033362303.1 | -
3 hydroxyacyl CoA dehydratase  3 hydroxybutanoyl CoA | S 3 Hydroxybutyryl CoA ⇌ Crotonoyl-CoA + H2O | cytosol | - | WP_033363394.1 or WP_081971140.1 | -
Acetohydroxy acid isomeroreductase | (S)-2-Acetolactate + H+ + Nicotinamide adenine dinucleotide phosphate - reduced → (R)-2,3-Dihydroxy-3-methylbutanoate + Nicotinamide adenine dinucleotide phosphate | cytosol | 1.1.1.86 | WP_033364559.1 | -
3-ketoacyl-CoA thiolase | 3-Oxohexanoyl-CoA + Coenzyme A → Acetyl-CoA + Butanoyl-CoA | cytosol | 2.3.1.9 | WP_033357434.1 or WP_033357988.1 or WP_033362766.1 | -
Hydroxymethylglutaryl CoA synthase (ir) | Acetoacetyl-CoA + Acetyl-CoA + H2O → Coenzyme A + H+ + Hydroxymethylglutaryl CoA | cytosol | 2.3.3.10 | - | -
3-ketoacyl-CoA thiolase | 3-Oxooctanoyl-CoA + Coenzyme A → Acetyl-CoA + Hexanoyl-CoA (n-C6:0CoA) | cytosol | 2.3.1.9 | WP_033357434.1 or WP_033357988.1 or WP_033362766.1 | -
3-ketoacyl-CoA thiolase | 3-Oxodecanoyl-CoA + Coenzyme A → Acetyl-CoA + Octanoyl-CoA (n-C8:0CoA) | cytosol | 2.3.1.9 | WP_033357434.1 or WP_033357988.1 or WP_033362766.1 | -
3-ketoacyl-CoA thiolase | 3-Oxododecanoyl-CoA + Coenzyme A → Acetyl-CoA + Decanoyl-CoA (n-C10:0CoA) | cytosol | 2.3.1.9 | WP_033357434.1 or WP_033357988.1 or WP_033362766.1 | -
3-ketoacyl-CoA thiolase | 3-Oxotetradecanoyl-CoA + Coenzyme A → Acetyl-CoA + Dodecanoyl-CoA (n-C12:0CoA) | cytosol | 2.3.1.9 | WP_033357434.1 or WP_033357988.1 or WP_033362766.1 | -
3-ketoacyl-CoA thiolase | 3-Oxohexadecanoyl-CoA + Coenzyme A → Acetyl-CoA + Tetradecanoyl-CoA (n-C14:0CoA) | cytosol | 2.3.1.9 | WP_033357434.1 or WP_033357988.1 or WP_033362766.1 | -
NADH oxidase | H+ + Nicotinamide adenine dinucleotide - reduced + O2 → Hydrogen peroxide + Nicotinamide adenine dinucleotide | cytosol | 1.6.3.3 | WP_033359191.1 and WP_033359192.1 | -
Phosphoglycerate mutase | 3-Phospho-D-glycerate ⇌ D-Glycerate 2-phosphate | cytosol | 5.4.2.12 | WP_033361130.1 or WP_033365488.1 | -
PPGKr | D-Glucose 6-phosphate + H2O → D-Glucose + Phosphate | cytosol | 3.1.3.9 | WP_033359073.1 | -